# One carbon pool by folate - Staphylococcus gallinarum
KEGG pathway sgai00670
Organism: Staphylococcus gallinarum (Prokaryotes > Bacteria > Bacilli > Staphylococcus)
Derived from the reference map by orthology, which does not show that the pathway is active here.
Only part of this genome's gene assignments is listed here.
Class: Metabolism > Metabolism of cofactors and vitamins

C1-unit interconversion, prokaryotes (module M00140, complete in this genome):
Step 1: Tetrahydrofolate <=> 5,10-Methylenetetrahydrofolate. 5,10-Methylenetetrahydrofolate + Glycine + H2O <=> Tetrahydrofolate + L-Serine (R00945, EC 2.1.2.1). Catalysed by glycine hydroxymethyltransferase: K3U27_13055.
Step 2: 5,10-Methylenetetrahydrofolate <=> 5,10-Methenyltetrahydrofolate. 5,10-Methylenetetrahydrofolate + NADP+ <=> 5,10-Methenyltetrahydrofolate + NADPH (R01220, EC 1.5.1.5). Catalysed by methylenetetrahydrofolate dehydrogenase (NADP+) / methenyltetrahydrofolate cyclohydrolase: folD (K3U27_02905).
Step 3: 5,10-Methenyltetrahydrofolate <=> 10-Formyltetrahydrofolate. 5,10-Methenyltetrahydrofolate + H2O <=> 10-Formyltetrahydrofolate + H+ (R01655, EC 3.5.4.9). Catalysed by methylenetetrahydrofolate dehydrogenase (NADP+) / methenyltetrahydrofolate cyclohydrolase: folD.
Step 4: 10-Formyltetrahydrofolate <=> Tetrahydrofolate. Tetrahydrofolate + Formate + ATP <=> ADP + Orthophosphate + 10-Formyltetrahydrofolate (R00943, EC 6.3.4.3). Catalysed by formate--tetrahydrofolate ligase: K3U27_06190.

Betaine biosynthesis, choline => betaine (module M00555, complete in this genome):
Step 1: Choline => Betaine aldehyde. Choline + Acceptor <=> Betaine aldehyde + Reduced acceptor (R01025, EC 1.1.99.1). Catalysed by choline dehydrogenase: betA (K3U27_07465).
Step 2: Betaine aldehyde => Betaine. Betaine aldehyde + NAD+ + H2O <=> Betaine + NADH + 2 H+ (R02565, EC 1.2.1.8). Catalysed by betaine-aldehyde dehydrogenase: betB (K3U27_07460), K3U27_11100. Alternatively: Betaine aldehyde + NADP+ + H2O <=> Betaine + NADPH + 2 H+ (R02566, EC 1.2.1.8). Catalysed by betaine-aldehyde dehydrogenase: betB, K3U27_11100.

Further reactions:
* L-Cystathionine => L-Cysteine. L-Cystathionine + H2O <=> L-Cysteine + Ammonia + 2-Oxobutanoate (R01001, EC 4.4.1.1). Catalysed by cystathionine gamma-lyase / homocysteine desulfhydrase: K3U27_07695.
* L-Methionine => S-Adenosyl-L-methionine. Orthophosphate + Diphosphate + S-Adenosyl-L-methionine <=> ATP + L-Methionine + H2O (R00177, EC 2.5.1.6). Catalysed by S-adenosylmethionine synthetase: metK (K3U27_06440).
* 5-Methyltetrahydrofolate <=> Tetrahydrofolate. 5-Methyltetrahydrofolate + L-Homocysteine <=> Tetrahydrofolate + L-Methionine (R00946, EC 2.1.1.13). Catalysed by methionine synthase / methylenetetrahydrofolate reductase (NADH): K3U27_11565.
* Tetrahydrofolate <=> 5,10-Methylenetetrahydrofolate. [Protein]-S8-aminomethyldihydrolipoyllysine + Tetrahydrofolate <=> Dihydrolipoylprotein + 5,10-Methylenetetrahydrofolate + Ammonia (R04125, EC 2.1.2.10). Catalysed by glycine cleavage system T protein (aminomethyltransferase): gcvT (K3U27_05165).
* 5,10-Methylenetetrahydrofolate <=> Dihydrofolate. dUMP + 5,10-Methylenetetrahydrofolate <=> Dihydrofolate + dTMP (R02101, EC 2.1.1.45). Catalysed by thymidylate synthase: K3U27_04690.
* 5,10-Methylenetetrahydrofolate => 5-Methyltetrahydrofolate. 5-Methyltetrahydrofolate + NAD+ <=> 5,10-Methylenetetrahydrofolate + NADH + H+ (R07168, EC 1.5.1.54). Catalysed by methionine synthase / methylenetetrahydrofolate reductase (NADH): K3U27_11565.
* 5,10-Methenyltetrahydrofolate => Folinic acid. Folinic acid <=> 5,10-Methenyltetrahydrofolate + H2O (R02300, EC 2.1.2.10). Catalysed by glycine cleavage system T protein (aminomethyltransferase): gcvT.
* 5,10-Methenyltetrahydrofolate => Tetrahydrofolate. 5'-Phosphoribosylglycinamide + 5,10-Methenyltetrahydrofolate + H2O <=> 5'-Phosphoribosyl-N-formylglycinamide + Tetrahydrofolate (R04326, EC 2.1.2.2). Catalysed by phosphoribosylglycinamide formyltransferase 1: purN (K3U27_02950).
* 10-Formyltetrahydrofolate => Tetrahydrofolate. 10-Formyltetrahydrofolate + H2O <=> Formate + Tetrahydrofolate (R00944, EC 3.5.1.10). Catalysed by formyltetrahydrofolate deformylase: purU (K3U27_06965).
* 10-Formyltetrahydrofolate <=> Tetrahydrofolate. 10-Formyltetrahydrofolate + 5'-Phosphoribosylglycinamide <=> Tetrahydrofolate + 5'-Phosphoribosyl-N-formylglycinamide (R04325, EC 2.1.2.2). Catalysed by phosphoribosylglycinamide formyltransferase 1: purN.
* 10-Formyltetrahydrofolate <=> Tetrahydrofolate. 10-Formyltetrahydrofolate + 1-(5'-Phosphoribosyl)-5-amino-4-imidazolecarboxamide <=> Tetrahydrofolate + 1-(5'-Phosphoribosyl)-5-formamido-4-imidazolecarboxamide (R04560, EC 2.1.2.3). Catalysed by phosphoribosylaminoimidazolecarboxamide formyltransferase / IMP cyclohydrolase: purH (K3U27_02955).
* L-Homocysteine => L-Methionine. S-Methyl-L-methionine + L-Homocysteine <=> 2 L-Methionine (R11063, EC 2.1.1.10). Catalysed by homocysteine S-methyltransferase: mmuM (K3U27_00455).

Other genes on the map:
* gcvPA (K3U27_05160): aminomethyl-transferring glycine dehydrogenase subunit GcvPA [K00282; EC 1.4.4.2]
* gcvPB (K3U27_05155): aminomethyl-transferring glycine dehydrogenase subunit GcvPB [K00283; EC 1.4.4.2]
* lpdA (K3U27_03070): dihydrolipoyl dehydrogenase [K00382; EC 1.8.1.4]
* lpdA (K3U27_05070): dihydrolipoyl dehydrogenase [K00382; EC 1.8.1.4]
* gcvH (K3U27_02200): glycine cleavage system protein GcvH [K02437]

Modules complete in this genome:
* C1-unit interconversion, prokaryotes (M00140)
* Betaine biosynthesis, choline => betaine (M00555)
* Glycine cleavage system (M00621)
